Organism: Homo sapiens

Predicted complexes listed under this subunit:
1. FPR1, [this subunit] [hu.MAP3]
2. TSPAN9, FPR1, [this subunit] [hu.MAP3]

Subunit: MEST